Pathway: Benzoate degradation - Catenulispora acidiphila
KEGG pathway cai00362
Organism: Catenulispora acidiphila (Prokaryotes > Bacteria > Actinomycetota > Catenulispora)
Derived from the reference map by orthology, which does not show that the pathway is active here.
Class: Metabolism > Xenobiotics biodegradation and metabolism

Reactions
* 2-Oxo-2,3-dihydrofuran-5-acetate => 3-Oxoadipate. 2-Oxo-2,3-dihydrofuran-5-acetate + H2O <=> 3-Oxoadipate (R02991, EC 3.1.1.24). Catalysed by 3-oxoadipate enol-lactonase / 4-carboxymuconolactone decarboxylase: Caci_4887.
* Cyclohexane-1-carboxylate => trans-4-Hydroxycyclohexanecarboxylate. Cyclohexane-1-carboxylate + 2 Reduced ferredoxin + Oxygen + 2 H+ <=> trans-4-Hydroxycyclohexanecarboxylate + 2 Oxidized ferredoxin + H2O (R13327, EC 1.14.15.40). Catalysed by 3-phenylpropionate/trans-cinnamate dioxygenase ferredoxin reductase component: Caci_1305, Caci_2641, Caci_4333, Caci_5995.
* Benzene-1,2,4-triol => 3-Hydroxy-cis,cis-muconate. Benzene-1,2,4-triol + Oxygen <=> 3-Hydroxy-cis,cis-muconate (R04061, EC 1.13.11.37). Catalysed by hydroxyquinol 1,2-dioxygenase: Caci_4340.
* 3-Oxoadipate => 3-Oxoadipyl-CoA. Succinyl-CoA + 3-Oxoadipate <=> Succinate + 3-Oxoadipyl-CoA (R02990, EC 2.8.3.6). Catalysed by 3-oxoadipate CoA-transferase, alpha subunit: Caci_4338; 3-oxoadipate CoA-transferase, beta subunit: Caci_4339.
* 3-Oxoadipyl-CoA => Succinyl-CoA + Acetyl-CoA. Succinyl-CoA + Acetyl-CoA <=> CoA + 3-Oxoadipyl-CoA (R00829, EC 2.3.1.16, 2.3.1.174). Catalysed by acetyl-CoA acyltransferase: Caci_1370, Caci_1568, Caci_2149, Caci_6777; 3-oxoadipyl-CoA thiolase: Caci_6183.
* 3,4-Dihydroxybenzoate => 3-Carboxy-cis,cis-muconate. 3,4-Dihydroxybenzoate + Oxygen <=> 3-Carboxy-cis,cis-muconate (R01631, EC 1.13.11.3). Catalysed by protocatechuate 3,4-dioxygenase, alpha subunit: Caci_4889; protocatechuate 3,4-dioxygenase, beta subunit: Caci_4890.
* 3-Carboxy-cis,cis-muconate => 2-Carboxy-2,5-dihydro-5-oxofuran-2-acetate. 2-Carboxy-2,5-dihydro-5-oxofuran-2-acetate <=> 3-Carboxy-cis,cis-muconate (R03307, EC 5.5.1.2). Catalysed by 3-carboxy-cis,cis-muconate cycloisomerase: Caci_4888.
* 2-Carboxy-2,5-dihydro-5-oxofuran-2-acetate <=> 2-Oxo-2,3-dihydrofuran-5-acetate. 2-Carboxy-2,5-dihydro-5-oxofuran-2-acetate <=> 2-Oxo-2,3-dihydrofuran-5-acetate + CO2 (R03470, EC 4.1.1.44). Catalysed by 4-carboxymuconolactone decarboxylase: Caci_2396, Caci_7471; 3-oxoadipate enol-lactonase / 4-carboxymuconolactone decarboxylase: Caci_4887.
* 4-Hydroxybenzoate <=> 3,4-Dihydroxybenzoate. 4-Hydroxybenzoate + Oxygen + NADPH + H+ <=> 3,4-Dihydroxybenzoate + NADP+ + H2O (R01298, EC 1.14.13.2). Catalysed by p-hydroxybenzoate 3-monooxygenase: Caci_4886.
* Benzoyl-CoA => 2,3-Epoxy-2,3-dihydrobenzoyl-CoA. Benzoyl-CoA + NADPH + H+ + Oxygen <=> 2,3-Epoxy-2,3-dihydrobenzoyl-CoA + NADP+ + H2O (R09555, EC 1.14.13.208). Catalysed by benzoyl-CoA 2,3-epoxidase subunit B: Caci_2007.
* 2,3-Epoxy-2,3-dihydrobenzoyl-CoA => 3,4-Didehydroadipyl-CoA semialdehyde. 2,3-Epoxy-2,3-dihydrobenzoyl-CoA + 2 H2O <=> 3,4-Didehydroadipyl-CoA semialdehyde + Formate (R09556, EC 4.1.2.44). Catalysed by benzoyl-CoA-dihydrodiol lyase: Caci_2008.
* 3-Hydroxypimeloyl-CoA => 3-Oxopimeloyl-CoA. 3-Hydroxypimeloyl-CoA + NAD+ <=> 3-Oxopimeloyl-CoA + NADH + H+ (R05305, EC 1.1.1.35). Catalysed by 3-hydroxyacyl-CoA dehydrogenase / enoyl-CoA hydratase / 3-hydroxybutyryl-CoA epimerase: Caci_5261.
* 3-Oxopimeloyl-CoA => Glutaryl-CoA. 3-Oxopimeloyl-CoA + CoA <=> Glutaryl-CoA + Acetyl-CoA (R05586, EC 2.3.1.16). Catalysed by acetyl-CoA acyltransferase: Caci_1370, Caci_1568, Caci_2149, Caci_6777.
* Glutaryl-CoA => Crotonoyl-CoA. Glutaryl-CoA + Electron-transferring flavoprotein <=> Crotonoyl-CoA + Reduced electron-transferring flavoprotein + CO2 (R02488, EC 1.3.8.6). Catalysed by glutaryl-CoA dehydrogenase: Caci_8460.
* Crotonoyl-CoA => (S)-3-Hydroxybutanoyl-CoA. (S)-3-Hydroxybutanoyl-CoA <=> Crotonoyl-CoA + H2O (R03026, EC 4.2.1.17). Catalysed by enoyl-CoA hydratase: Caci_1281, Caci_7935; 3-hydroxyacyl-CoA dehydrogenase / enoyl-CoA hydratase / 3-hydroxybutyryl-CoA epimerase: Caci_5261.
* (S)-3-Hydroxybutanoyl-CoA => Acetoacetyl-CoA. (S)-3-Hydroxybutanoyl-CoA + NADP+ <=> Acetoacetyl-CoA + NADPH + H+ (R01976, EC 1.1.1.157). Catalysed by 3-hydroxybutyryl-CoA dehydrogenase: Caci_1224, Caci_1237, Caci_4529, Caci_6184, Caci_7013, Caci_7440.
* Acetoacetyl-CoA => Acetyl-CoA. 2 Acetyl-CoA <=> CoA + Acetoacetyl-CoA (R00238, EC 2.3.1.16, 2.3.1.9). Catalysed by acetyl-CoA C-acetyltransferase: Caci_0639, Caci_1259, Caci_1370, Caci_1568, Caci_3092, Caci_5262, Caci_5352; acetyl-CoA acyltransferase: Caci_1370, Caci_1568, Caci_2149, Caci_6777.
* (1E)-4-Oxobut-1-ene-1,2,4-tricarboxylate => 4-Carboxy-4-hydroxy-2-oxoadipate. 4-Carboxy-4-hydroxy-2-oxoadipate <=> (1E)-4-Oxobut-1-ene-1,2,4-tricarboxylate + H2O (R04478, EC 4.2.1.83). Catalysed by 4-oxalmesaconate hydratase: Caci_3915.
